# Platelet activation - Rhinolophus hipposideros (lesser horseshoe bat)
KEGG pathway rhii04611
Organism: Rhinolophus hipposideros (lesser horseshoe bat) (Eukaryotes > Animals > Mammals > Chiroptera)
Genes are placed on KEGG's reference pathway by orthology. The organism may not use every step.
Only part of this genome's gene assignments is listed here.
Class: Organismal Systems > Immune system

[Interactions and regulation (reference wiring, genes placed by orthology)]
Thromboxane A2 activates TBXA2R.
TBXA2R activates GNA13 and LOC308504853.
GNA13 activates ARHGEF1/ARHGEF12.
LOC308504853 activates PLCB4 group (PLCB4, PLCB1, PLCB2, PLCB3).
PLCB4 group activates D-myo-Inositol 1,4,5-trisphosphate and Diacylglycerol.
D-myo-Inositol 1,4,5-trisphosphate activates ITPR1/ITPR2.
Diacylglycerol activates PRKCI and RASGRP2.
RASGRP2 activates RAP1B/LOC308503469.
RASGRP2 indirectly activates PLA2G4A group (PLA2G4A, PLA2G4F, PLA2G4E, PLA2G4D).
PLA2G4A group activates Arachidonate.
PRKCI activates RAP1B/LOC308503469.
F2 activates F2RL3.
F2RL3 activates GNA13 and LOC308504853.
ROCK1 activates PPP1R12A by phosphorylation.
PPP1R12A activates MYL12B group (MYL12B, LOC308494190, LOC308498168, LOC308510070) by dephosphorylation.
ADP activates P2RY1 and P2RY12.
P2RY1 activates LOC308504853.
Calcium cation activates MYLK3/MYLK and RASGRP2.
MYLK3/MYLK activates MYL12B group by phosphorylation.
ITGA2B/ITGB3 activates GNA13.
ITGA2B/ITGB3 binds FGB.
GNA13 activates SRC.
SRC activates ARHGAP35 by phosphorylation.
GP6 binds LYN, FYN and FCER1G.
FCER1G binds SYK.
FCER1G activates PIK3CA group (PIK3CA, PIK3CD, PIK3CB, PIK3R1, PIK3R2, LOC308500685).
PIK3CA group indirectly activates PLCG2 and AKT2/AKT3/AKT1.
FYN activates FCER1G by phosphorylation.
LYN activates FCER1G by phosphorylation.
LOC308490892/LOC308490893 activates ADCY1 group (ADCY1, ADCY2, ADCY3, ADCY4, ADCY5).
ADCY1 group activates 3',5'-Cyclic AMP.
3',5'-Cyclic AMP inhibits ITPR1/ITPR2.
3',5'-Cyclic AMP activates PRKACB/PRKACA.
PRKACB/PRKACA activates VASP by phosphorylation.
Phosphatidylinositol-3,4,5-trisphosphate activates RASGRP2 and AKT2/AKT3/AKT1.
SYK activates PLCG2.
PLCG2 activates D-myo-Inositol 1,4,5-trisphosphate and Diacylglycerol.
ITGA2/ITGB1 activates PIK3CA group.
GP9 binds LYN.
GP9 activates PIK3CA group.
Nitric oxide activates GUCY1A2/GUCY1A1.
GUCY1A2/GUCY1A1 activates 3',5'-Cyclic GMP.
3',5'-Cyclic GMP activates PRKG2.
PRKG2 activates MAPK13/MAPK14/MAPK12.
MAPK13/MAPK14/MAPK12 activates MAPK1/MAPK3.
MAPK1/MAPK3 indirectly activates PLA2G4A group.
PTGS1 activates Prostaglandin H2 and Prostaglandin G2.
TBXAS1 activates Thromboxane A2.

[Genes]
PTGS1 (308504915): prostaglandin-endoperoxide synthase 1 [K00509; EC 1.14.99.1]
MYLK3 (308490002): myosin-light-chain kinase [K00907; EC 2.7.11.18]
MYLK (308505060): myosin-light-chain kinase [K00907; EC 2.7.11.18]
PIK3CA (308489018): phosphatidylinositol-4,5-bisphosphate 3-kinase catalytic subunit alpha/beta/delta [K00922; EC 2.7.1.153]
PIK3CD (308501275): phosphatidylinositol-4,5-bisphosphate 3-kinase catalytic subunit alpha/beta/delta [K00922; EC 2.7.1.153]
PIK3CB (308507213): phosphatidylinositol-4,5-bisphosphate 3-kinase catalytic subunit alpha/beta/delta [K00922; EC 2.7.1.153]
F2 (308504203): coagulation factor II (thrombin) [K01313; EC 3.4.21.5]
TBXAS1 (308492990): thromboxane-A synthase [K01832; EC 5.3.99.5]
PIK3R1 (308499960): phosphoinositide-3-kinase regulatory subunit alpha/beta/delta [K02649]
LOC308500685 (308500685): phosphoinositide-3-kinase regulatory subunit alpha/beta/delta [K02649]
PIK3R2 (308509166): phosphoinositide-3-kinase regulatory subunit alpha/beta/delta [K02649]
FGB (308508873): fibrinogen beta chain [K03904]
F2RL3 (308508623): coagulation factor II (thrombin) receptor-like 3 [K04236]
TBXA2R (308509159): thromboxane A2 receptor [K04264]
P2RY1 (308487193): P2Y purinoceptor 1 [K04270]
P2RY12 (308504251): P2Y purinoceptor 12 [K04298]
PRKACB (308500581): protein kinase A [K04345; EC 2.7.11.11]
PRKACA (308509116): protein kinase A [K04345; EC 2.7.11.11]
MAPK1 (308492400): mitogen-activated protein kinase 1/3 [K04371; EC 2.7.11.24]
MAPK3 (308493891): mitogen-activated protein kinase 1/3 [K04371; EC 2.7.11.24]
MAPK13 (308495952): p38 MAP kinase [K04441; EC 2.7.11.24]
MAPK14 (308495953): p38 MAP kinase [K04441; EC 2.7.11.24]
MAPK12 (308501737): p38 MAP kinase [K04441; EC 2.7.11.24]
AKT2 (308490466): RAC serine/threonine-protein kinase [K04456; EC 2.7.11.1]
AKT3 (308493304): RAC serine/threonine-protein kinase [K04456; EC 2.7.11.1]
AKT1 (308497689): RAC serine/threonine-protein kinase [K04456; EC 2.7.11.1]
ROCK1 (308510008): Rho-associated protein kinase 1 [K04514; EC 2.7.11.39]
LOC308490892 (308490892): guanine nucleotide-binding protein G(s) subunit alpha [K04632]
LOC308490893 (308490893): guanine nucleotide-binding protein G(s) subunit alpha [K04632]
LOC308504853 (308504853): guanine nucleotide-binding protein G(q) subunit alpha [K04634]
GNA13 (308488147): guanine nucleotide-binding protein subunit alpha-13 [K04639]
ITPR1 (308507051): inositol 1,4,5-triphosphate receptor type 1 [K04958]
ITPR2 (308502751): inositol 1,4,5-triphosphate receptor type 2 [K04959]
FYN (308491180): tyrosine-protein kinase Fyn [K05703; EC 2.7.10.2]
SRC (308490806): tyrosine-protein kinase Src [K05704; EC 2.7.10.2]
ITGB1 (308510531): integrin beta 1 [K05719]
ARHGAP35 (308490316): glucocorticoid receptor DNA-binding factor 1 [K05732]
LYN (308506919): tyrosine-protein kinase Lyn [K05854; EC 2.7.10.2]
SYK (308504916): spleen tyrosine kinase [K05855; EC 2.7.10.2]
PLCB4 (308490811): phosphatidylinositol phospholipase C, beta [K05858; EC 3.1.4.11]
PLCB1 (308491341): phosphatidylinositol phospholipase C, beta [K05858; EC 3.1.4.11]
PLCB2 (308497538): phosphatidylinositol phospholipase C, beta [K05858; EC 3.1.4.11]
PLCB3 (308504243): phosphatidylinositol phospholipase C, beta [K05858; EC 3.1.4.11]
PLCG2 (308489768): phosphatidylinositol phospholipase C, gamma-2 [K05859; EC 3.1.4.11]
PRKCI (308506513): atypical protein kinase C iota type [K06069; EC 2.7.11.13]
GP9 (308509757): platelet glycoprotein IX [K06263]
GP6 (308490489): platelet glycoprotein VI [K06264]
PPP1R12A (308501630): protein phosphatase 1 regulatory subunit 12A [K06270]
VASP (308489726): vasodilator-stimulated phosphoprotein [K06274]
ITGA2B (308488720): integrin alpha 2B [K06476]
ITGA2 (308499634): integrin alpha 2 [K06481]
ITGB3 (308488721): integrin beta 3 [K06493]
ARHGEF12 (308503077): Rho guanine nucleotide exchange factor 12 [K07532]
RAP1B (308502696): Ras-related protein Rap-1B [K07836]
LOC308503469 (308503469): Ras-related protein Rap-1B [K07836]
FCER1G (308487535): high affinity immunoglobulin epsilon receptor subunit gamma [K07983]
ADCY1 (308510581): adenylate cyclase 1 [K08041; EC 4.6.1.1]
ADCY2 (308500075): adenylate cyclase 2 [K08042; EC 4.6.1.1]
ADCY3 (308506087): adenylate cyclase 3 [K08043; EC 4.6.1.1]
ADCY4 (308497683): adenylate cyclase 4 [K08044; EC 4.6.1.1]
ADCY5 (308487676): adenylate cyclase 5 [K08045; EC 4.6.1.1]
SNAP23 (308497759): synaptosomal-associated protein 23 [K08508]
VAMP8 (308505856): vesicle-associated membrane protein 8 [K08512]
GUCY1A2 (308504440): guanylate cyclase soluble subunit alpha [K12318; EC 4.6.1.2]
GUCY1A1 (308509329): guanylate cyclase soluble subunit alpha [K12318; EC 4.6.1.2]
ARHGEF1 (308490046): Rho guanine nucleotide exchange factor 1 [K12330]
RASGRP2 (308503129): RAS guanyl-releasing protein 2 [K12361]
LOC308494190 (308494190): myosin regulatory light chain 12 [K12757]
LOC308498168 (308498168): myosin regulatory light chain 12 [K12757]
MYL12B (308509670): myosin regulatory light chain 12 [K12757]
LOC308510070 (308510070): myosin regulatory light chain 12 [K12757]
STIM1 (308503213): stromal interaction molecule 1 [K16059]
PLA2G4A (308487767): cytosolic phospholipase A2 [K16342; EC 3.1.1.4]
PLA2G4F (308497563): cytosolic phospholipase A2 [K16342; EC 3.1.1.4]
PLA2G4E (308497718): cytosolic phospholipase A2 [K16342; EC 3.1.1.4]
PLA2G4D (308498174): cytosolic phospholipase A2 [K16342; EC 3.1.1.4]
PRKG2 (308497308): cGMP-dependent protein kinase 2 [K19477; EC 2.7.11.12]
PIK3CG (308510311): phosphatidylinositol-4,5-bisphosphate 3-kinase catalytic subunit gamma [K21289; EC 2.7.1.153]
PIK3R5 (308488229): phosphoinositide-3-kinase regulatory subunit 5/6 [K21290]
PIK3R6 (308488321): phosphoinositide-3-kinase regulatory subunit 5/6 [K21290]
